Protein lipoylation via endogenous pathway in Botrimarina hoheduenensis

Class: Protein modification. Proteins placed by automatic annotation (unreviewed entries).

Sub-pathway: protein N(6)-(lipoyl)lysine from octanoyl-[acyl-carrier-protein]
Step 2 of 2: lipoyl synthase (EC 2.8.1.8). Genes: lipA (Pla111_27280, A0A5C5VXN2)
  [[Fe-S] cluster scaffold protein carrying a second [4Fe-4S](2+) cluster] + N(6)-octanoyl-L-lysyl-[protein] + 2 oxidized [2Fe-2S]-[ferredoxin] + 2 S-adenosyl-L-methionine + 4 H(+) = [[Fe-S] cluster scaffold protein] + N(6)-[(R)-dihydrolipoyl]-L-lysyl-[protein] + 4 Fe(3+) + 2 hydrogen sulfide + 2 5'-deoxyadenosine + 2 L-methionine + 2 reduced [2Fe-2S]-[ferredoxin] [RHEA:16585]
